Pathway: Cadherin signaling - Trametes versicolor
KEGG pathway tvs04519
Organism: Trametes versicolor (Eukaryotes > Fungi > Basidiomycetes > Agaricomycetes)
The steps and any description are KEGG's general ones. This genome's genes are matched to them by orthology.
Only part of this genome's gene assignments is listed here.

Genes
- TRAVEDRAFT_28225: Pkinase-domain-containing protein [K03083; EC 2.7.11.26]
- TRAVEDRAFT_139993: mitogen activated protein kinase [K04371; EC 2.7.11.24]
- TRAVEDRAFT_153781: mitogen activated protein kinase-like protein [K04371; EC 2.7.11.24]
- TRAVEDRAFT_172826: mitogen-activated protein kinase [K04371; EC 2.7.11.24]
- TRAVEDRAFT_117769: CC42_CANAL CELL division control protein 42 [K04393]
- TRAVEDRAFT_146571: CC42_CANAL CELL division control protein 42 [K04393]
- TRAVEDRAFT_32537: small GTPase-binding protein [K04513]
- TRAVEDRAFT_53697: small GTPase-binding protein [K04513]
- TRAVEDRAFT_53698: small GTPase-binding protein [K04513]
- TRAVEDRAFT_82135: uncharacterized protein [K04513]
- TRAVEDRAFT_151515: arp2\/3 complex subunit [K05754]
- TRAVEDRAFT_34212: actin-like protein ARPC3 [K05755]
- TRAVEDRAFT_35159: actin-like protein ARPC3 [K05756]
- TRAVEDRAFT_27913: actin-like protein ARPC3 [K05757]
- TRAVEDRAFT_169800: actin-like protein ARPC2 [K05758]
- TRAVEDRAFT_172672: protein phosphatase type 1 [K06269; EC 3.1.3.16]
- TRAVEDRAFT_55512: phospho protein phosphatase PPZ [K06269; EC 3.1.3.16]
- TRAVEDRAFT_162598: 14-3-3-like protein [K06630]
- TRAVEDRAFT_27130: 14-3-3 [K06630]
- TRAVEDRAFT_28591: uncharacterized protein [K06685]
- TRAVEDRAFT_140206: ras protein [K07827]
- TRAVEDRAFT_29729: ras protein [K07827]
- TRAVEDRAFT_108538: myosin class I heavy chain [K10356]
- TRAVEDRAFT_167567: actin binding protein [K17260]
- TRAVEDRAFT_169020: actin-like protein Arp3 [K18584]
